# Lipid metabolism > phytosterol biosynthesis > phytosterol C4-demethylation complex

Organism: Tripterygium wilfordii
Source: MapMan bin assignment (PLAZA 5.0)

Lipid metabolism > phytosterol biosynthesis > phytosterol C4-demethylation complex > methylsterol monooxygenase component SMO1 (2):
- TWI15G0975
- TWI60G1725

Lipid metabolism > phytosterol biosynthesis > phytosterol C4-demethylation complex > methylsterol monooxygenase component SMO2 (2):
TWI31G1357, TWI75G0572

Lipid metabolism > phytosterol biosynthesis > phytosterol C4-demethylation complex > 3-beta hydroxysteroid dehydrogenase component CSD (2):
- TWI38G1413
- TWI34G0285

Lipid metabolism > phytosterol biosynthesis > phytosterol C4-demethylation complex > sterone ketoreductase component SKR (2):
TWI34G1055, TWI60G0180

Lipid metabolism > phytosterol biosynthesis > phytosterol C4-demethylation complex > scaffold protein component ERG28 (1):
- TWI56G0589

Identifier: 5.5.2
Parent bin: Lipid metabolism > phytosterol biosynthesis
Child terms with annotated genes: Lipid metabolism > phytosterol biosynthesis > phytosterol C4-demethylation complex > methylsterol monooxygenase component SMO1 (2); Lipid metabolism > phytosterol biosynthesis > phytosterol C4-demethylation complex > methylsterol monooxygenase component SMO2 (2); Lipid metabolism > phytosterol biosynthesis > phytosterol C4-demethylation complex > 3-beta hydroxysteroid dehydrogenase component CSD (2); Lipid metabolism > phytosterol biosynthesis > phytosterol C4-demethylation complex > sterone ketoreductase component SKR (2); Lipid metabolism > phytosterol biosynthesis > phytosterol C4-demethylation complex > scaffold protein component ERG28 (1)
